Organism: Methylobacterium symbioticum. Proteins placed by automatic annotation (unreviewed entries).

Sub-pathway: L-leucine from 3-methyl-2-oxobutanoate
Step 1 of 4: 2-isopropylmalate synthase (EC 2.3.3.13). Genes: leuA (MET9862_03001, A0A509EEB0)
  3-methyl-2-oxobutanoate + acetyl-CoA + H2O = (2S)-2-isopropylmalate + CoA + H(+) [RHEA:21524]
Step 2 of 4: 3-isopropylmalate dehydratase (EC 4.2.1.33). Genes: leuD1 (MET9862_01577, A0A509ECX0), leuC (MET9862_02678, A0A509EES8)
  (2R,3S)-3-isopropylmalate = (2S)-2-isopropylmalate [RHEA:32287]
Step 3 of 4: 3-isopropylmalate dehydrogenase (EC 1.1.1.85). Genes: leuB (MET9862_03866, A0A509EGF8)
  (2R,3S)-3-isopropylmalate + NAD(+) = 4-methyl-2-oxopentanoate + CO2 + NADH [RHEA:32271]
Step 4 of 4: branched-chain-amino-acid transaminase (EC 2.6.1.42). Genes: ilvE (MET9862_05369, A0A509EK02)
  L-leucine + 2-oxoglutarate = 4-methyl-2-oxopentanoate + L-glutamate [RHEA:18321]
  L-valine + 2-oxoglutarate = 3-methyl-2-oxobutanoate + L-glutamate [RHEA:24813]
  L-isoleucine + 2-oxoglutarate = (S)-3-methyl-2-oxopentanoate + L-glutamate [RHEA:24801]

Pathway: L-leucine biosynthesis (amino-acid biosynthesis) in Methylobacterium symbioticum.
